Hydrolases: acting on acid anhydrides (EC 3.6) in the metabolic network rhea_CAEEL of Caenorhabditis elegans

- NAD(+) diphosphatase: NADH + H2O <=> AMP + 2 H(+) + reduced beta-nicotinamide D-ribonucleotide [generic compartment 1]. Genes: ndx-9. EC 3.6.1.22
- inorganic diphosphatase: diphosphate + H2O <=> H(+) + 2 phosphate [generic compartment 1]. Genes: pyp-1. EC 3.6.1.1
- NAD(+) diphosphatase: NAD(+) + H2O <=> AMP + 2 H(+) + beta-nicotinamide D-ribonucleotide [generic compartment 1]. Genes: ndx-9. EC 3.6.1.22
- nucleotide diphosphatase: diphosphate + dIMP + H(+) <=> dITP + H2O [generic compartment 1]. Genes: hap-1. EC 3.6.1.9
- ADP + H(+) + phosphate <=> ATP + H2O [generic compartment 1]. Genes: act-1 or act-2 or act-3 or act-4 or cdc-48.3 or catp-8 or xnp-1 or hsp-4 or him-6 or catp-5 or cgh-1 or chd-3 or chl-1 or laf-1 or T26G10.1 or ZK512.2 or ddx-15 or mog-4 or ddx-35 or rha-1 or hel-1 or figl-1 or glh-1 or glh-2 or glh-3 or glh-4 or helq-1 or inf-1 or E02H1.6 or mcm-4 or mcm-5 or mcm-6 or mog-1 or mog-5 or morc-1 or nsf-1 or rad-50 or rde-12 or K02F3.12 or smg-2 or rha-2 or rtel-1 or ruvb-1 or ruvb-2 or smrd-1 or C08F8.2 or cdc-48.1 or cdc-48.2 or snrp-200 or wrn-1 or catp-6 or ZK686.2 or znfx-1. EC 3.6.4.13, 3.6.4.12, 5.6.2.4, 3.6.4.6
- nucleoside-triphosphate phosphatase: a ribonucleoside 5'-triphosphate + H2O <=> a ribonucleoside 5'-diphosphate + phosphate [generic compartment 1]. Genes: ntp-1. EC 3.6.1.15
- nucleotide diphosphatase: diphosphate + a ribonucleoside 5'-phosphate <=> a ribonucleoside 5'-triphosphate + H2O [generic compartment 1]. Genes: hap-1. EC 3.6.1.9
- nucleoside diphosphate phosphatase: a ribonucleoside 5'-diphosphate + H2O <=> a ribonucleoside 5'-phosphate + phosphate [generic compartment 1]. Genes: apy-1 or mig-23 or uda-1. EC 3.6.1.6
- nucleotide diphosphatase: diphosphate + a 2'-deoxyribonucleoside 5'-phosphate <=> a 2'-deoxyribonucleoside 5'-triphosphate + H2O [generic compartment 1]. Genes: hap-1. EC 3.6.1.9
- GDP + H(+) + phosphate <=> GTP + H2O [generic compartment 1]. Genes: warf-1 or arf-1 or drp-1 or dyn-1 or eef-2 or fzo-1 or ZK1236.1 or rab-10 or rap-1 or rheb-1 or sar-1 or tba-2 or mec-12 or tba-8. EC 3.6.5.2, 3.6.5.5
- nucleotide diphosphatase: XTP + H2O <=> XMP + diphosphate + H(+) [generic compartment 1]. Genes: hap-1. EC 3.6.1.9
- nucleotide diphosphatase: IMP + diphosphate + H(+) <=> ITP + H2O [generic compartment 1]. Genes: hap-1. EC 3.6.1.9
- P(1),P(4)-bis(5'-adenosyl) tetraphosphate + H2O <=> AMP + ATP + 2 H(+) [generic compartment 1]. Genes: ndx-4. EC 3.6.1.61, 3.6.1.17
- 5'-(N(7)-methyl 5'-triphosphoguanosine)-[mRNA] diphosphatase: a 5'-end diphospho-ribonucleoside in mRNA + (N(2),N(2),N(7))-trimethyl-GMP <=> a 5'-end (N(2),N(2),N(7)-trimethyl 5'-triphosphoguanosine)-ribonucleoside in mRNA + H2O [generic compartment 1]. Genes: dcs-1. EC 3.6.1.59
- 5'-(N(7)-methyl 5'-triphosphoguanosine)-[mRNA] diphosphatase: a 5'-end diphospho-ribonucleoside in mRNA + N(7)-methyl-GMP <=> a 5'-end (N(7)-methyl 5'-triphosphoguanosine)-ribonucleoside in mRNA + H2O [generic compartment 1]. Genes: dcs-1. EC 3.6.1.59
- mRNA 5'-phosphatase: a 5'-end triphospho-ribonucleoside in mRNA + H2O <=> a 5'-end diphospho-ribonucleoside in mRNA + phosphate [generic compartment 1]. Genes: cel-1. EC 3.6.1.74
- 5'-(N(7)-methylguanosine 5'-triphospho)-[mRNA] hydrolase: a 5'-end phospho-ribonucleoside in mRNA + N(7)-methyl-GDP <=> a 5'-end (N(7)-methyl 5'-triphosphoguanosine)-ribonucleoside in mRNA + H2O [generic compartment 1]. Genes: dcap-2. EC 3.6.1.62
- bis(5'-adenosyl)-triphosphatase: ADP + AMP + 2 H(+) <=> P(1),P(3)-bis(5'-adenosyl) triphosphate + H2O [generic compartment 1]. Genes: nft-1. EC 3.6.1.29
